Organism: Phenylobacterium zucineum HLK1. Proteins placed by automatic annotation (unreviewed entries).

Sub-pathway: (R)-lactate from methylglyoxal
Step 2 of 2: hydroxyacylglutathione hydrolase (EC 3.1.2.6). Genes: gloB (PHZ_c0434, B4REA6)
  an S-(2-hydroxyacyl)glutathione + H2O = a 2-hydroxy carboxylate + glutathione + H(+) [RHEA:21864]

Not placed at a step:
Other members. Genes: PHZ_c0382 (B4RDU7)

Pathway: methylglyoxal degradation (secondary metabolite metabolism) in Phenylobacterium zucineum HLK1.
